Organism: Paenilisteria riparia FSL S10-1204. Proteins placed by automatic annotation (unreviewed entries).

Other members. Genes: PRIP_08862 (W7D671)

Pathway: alginate biosynthesis (glycan biosynthesis) in Paenilisteria riparia FSL S10-1204.
